Organism: Desulfonatronospira thiodismutans ASO3-1. Proteins placed by automatic annotation (unreviewed entries).

Other members. Genes: Dthio_PD1054 (D6SSP9)

Pathway: methylamine degradation (one-carbon metabolism) in Desulfonatronospira thiodismutans ASO3-1.
